Biosynthesis of siderophore group nonribosomal peptides - Cellulosimicrobium protaetiae
KEGG pathway cprt01053
Organism: Cellulosimicrobium protaetiae (Prokaryotes > Bacteria > Actinomycetota > Cellulosimicrobium)
Projected from a reference pathway through KEGG orthologs, so not all of it need apply to this organism.
Class: Metabolism > Metabolism of terpenoids and polyketides

[Reactions]
  Chorismate <=> Isochorismate (R01717, EC 5.4.4.2). Catalysed by isochorismate synthase: FIC82_006220.
  Isochorismate => (2S,3S)-2,3-Dihydro-2,3-dihydroxybenzoate. Isochorismate + H2O <=> (2S,3S)-2,3-Dihydro-2,3-dihydroxybenzoate + Pyruvate (R03037, EC 3.3.2.1). Catalysed by bifunctional isochorismate lyase / aryl carrier protein: FIC82_006210.
  (2S,3S)-2,3-Dihydro-2,3-dihydroxybenzoate => 2,3-Dihydroxybenzoate. (2S,3S)-2,3-Dihydro-2,3-dihydroxybenzoate + NAD+ <=> 2,3-Dihydroxybenzoate + NADH + H+ (R01505, EC 1.3.1.28). Catalysed by 2,3-dihydro-2,3-dihydroxybenzoate dehydrogenase: FIC82_006215.
  2,3-Dihydroxybenzoate => Enterochelin. 6 ATP + 3 2,3-Dihydroxybenzoate + 3 L-Serine <=> Enterochelin + 6 AMP + 6 Diphosphate (R07644, EC 6.3.2.14). Catalysed by bifunctional isochorismate lyase / aryl carrier protein: FIC82_006210; 2,3-dihydroxybenzoate---[aryl-carrier protein] ligase: FIC82_006225.
